Organism: Nocardiopsis metallicus. Proteins placed by automatic annotation (unreviewed entries).

Member: ribonucleoside-diphosphate reductase (EC 1.17.4.1). Genes: HNR07_004761 (A0A840WBV1), HNR07_004760 (A0A840WDX5)
  a 2'-deoxyribonucleoside 5'-diphosphate + [thioredoxin]-disulfide + H2O = a ribonucleoside 5'-diphosphate + [thioredoxin]-dithiol [RHEA:23252]

Pathway: DNA replication (genetic information processing) in Nocardiopsis metallicus.
